A KEGG organism pathway
Organism: Saccharothrix syringae (Prokaryotes > Bacteria > Actinomycetota > Saccharothrix)
The steps and any description are KEGG's general ones. This genome's genes are matched to them by orthology.

## Interactions and regulation (reference wiring, genes placed by orthology)
* Key: -> activation, -| inhibition, => induced expression, =| repressed expression, --- binding, -+- dissociation, ..> indirect effect, -/- lost interaction, ... state change.
* bla/EKG83_39420 [penP] -| beta-Lactam antibiotics
* beta-Lactam antibiotics -| EKG83_38790 [ftsI]
* beta-Lactam antibiotics -> EKG83_16720 [oppA] group (EKG83_16720 [oppA], EKG83_23065 [oppA], EKG83_16725 [oppB], EKG83_23060 [oppB], EKG83_16730 [oppC], EKG83_23055 [oppC], EKG83_16735 [oppD], EKG83_16740 [oppF]) (indirect effect)
* EKG83_16720 [oppA] group -> EKG83_01490 [nagZ]/EKG83_02120 [nagZ]/EKG83_25265 [nagZ] (indirect effect)

## Genes
* EKG83_01490: glycoside hydrolase family 3 protein [K01207; EC 3.2.1.52]
* EKG83_02120: glycoside hydrolase family 3 protein [K01207; EC 3.2.1.52]
* EKG83_25265: glycoside hydrolase family 3 protein [K01207; EC 3.2.1.52]
* EKG83_16720: ABC transporter substrate-binding protein [K15580]
* EKG83_23065: ABC transporter substrate-binding protein [K15580]
* EKG83_16725: ABC transporter permease [K15581]
* EKG83_23060: ABC transporter permease [K15581]
* EKG83_16730: ABC transporter permease [K15582]
* EKG83_23055: ABC transporter permease [K15582]
* EKG83_16735: ABC transporter ATP-binding protein [K15583]
* EKG83_16740: dipeptide ABC transporter ATP-binding protein [K10823]
* bla (EKG83_18145): class A beta-lactamase [K17836; EC 3.5.2.6]
* EKG83_39420: serine hydrolase [K17836; EC 3.5.2.6]
* EKG83_38790: penicillin-binding protein 2 [K03587; EC 3.4.16.4]

This pathway is beta-Lactam resistance - Saccharothrix syringae.
KEGG pathway ssyi01501
Class: Human Diseases > Drug resistance: antimicrobial
